# External stimuli response > pathogen

Organism: Oropetium thomaeum
Source: MapMan bin assignment (PLAZA 5.0)

External stimuli response > pathogen > pattern-triggered immunity (PTI) network (21):
Ot_Chr1_g02544 Ot_Chr1_g04667 Ot_Chr1_gn30526 Ot_Chr1_gn30651 Ot_Chr1_gn31034 Ot_Chr2_g06472 Ot_Chr2_gn32941 Ot_Chr3_gn33546 Ot_Chr4_g00870 Ot_Chr4_g22659 Ot_Chr4_g23701 Ot_Chr4_gn35312 Ot_Chr5_g05286 Ot_Chr5_gn35878 Ot_Chr6_g27418 Ot_Chr6_gn36713 Ot_Chr6_gn37054 Ot_Chr7_g10105 Ot_Chr7_gn37991 Ot_Chr9_g14643 Ot_Chr9_g23236

External stimuli response > pathogen > effector-triggered immunity (ETI) network (10):
Ot_Chr6_g08833 Ot_Chr4_g25894 Ot_Chr6_g02017 Ot_Chr9_g14725 Ot_Chr2_g06000 Ot_Chr4_gn35238 Ot_Chr6_g02018 Ot_Chr3_g22355 Ot_Chr1_g11364 Ot_Chr10_g18120

External stimuli response > pathogen > defense mechanisms (45):
Ot_Chr10_g21882, Ot_Chr10_g21883, Ot_Chr10_g21916, Ot_Chr1_g02483, Ot_Chr1_g02518, Ot_Chr1_g02816, Ot_Chr1_g02817, Ot_Chr1_g04384, Ot_Chr1_g09277, Ot_Chr1_g18371, Ot_Chr1_g19161, Ot_Chr1_g21695, Ot_Chr1_g21755, Ot_Chr1_gn30983, Ot_Chr1_gn31039, Ot_Chr2_g17245, Ot_Chr2_g24278, Ot_Chr2_gn33480, Ot_Chr3_g07048, Ot_Chr3_g07390, Ot_Chr3_g18009, Ot_Chr3_g18634, Ot_Chr3_g18740, Ot_Chr3_g22295, Ot_Chr4_g00281,
Ot_Chr4_g01072, Ot_Chr4_g01150, Ot_Chr4_g01151, Ot_Chr4_g22630, Ot_Chr4_g23682, Ot_Chr5_g03399, Ot_Chr5_g05249, Ot_Chr5_gn36123, Ot_Chr5_gn36323, Ot_Chr5_gn36624, Ot_Chr6_g12135, Ot_Chr6_g12136, Ot_Chr6_g20797, Ot_Chr6_g27677, Ot_Chr6_gn37185, Ot_Chr7_g16576, Ot_Chr7_g24411, Ot_Chr7_gn37962, Ot_Chr9_g13991, Ot_Chr9_gn39759

Identifier: 26.9
Parent bin: External stimuli response
Child terms with annotated genes: External stimuli response > pathogen > pattern-triggered immunity (PTI) network (21); External stimuli response > pathogen > effector-triggered immunity (ETI) network (10); External stimuli response > pathogen > defense mechanisms (45)
